# Nutrient uptake > nitrogen assimilation

Organism: Magnolia biondii
Source: MapMan bin assignment (PLAZA 5.0)

Nutrient uptake > nitrogen assimilation > systemic nitrogen signalling (6):
- MBI06_g37371_MAGBIO
- MBI03_g18684_MAGBIO
- MBI16_g33608_MAGBIO
- MBI04_g30807_MAGBIO
- MBI02_g21486_MAGBIO
- MBI16_g26741_MAGBIO

Nutrient uptake > nitrogen assimilation > nitrate uptake system (11):
- MBI18_g25262_MAGBIO
- MBI04_g33723_MAGBIO
- MBI18_g25261_MAGBIO
- MBI04_g20674_MAGBIO
- MBI10_g44382_MAGBIO
- MBI10_g32561_MAGBIO
- MBI16_g25110_MAGBIO
- MBI09_g05204_MAGBIO
- MBI06_g44138_MAGBIO
- MBI04_g46825_MAGBIO
- MBI16_g23830_MAGBIO

Nutrient uptake > nitrogen assimilation > nitrate assimilation (3):
MBI03_g11130_MAGBIO MBI03_g11150_MAGBIO MBI03_g13466_MAGBIO

Nutrient uptake > nitrogen assimilation > ammonium assimilation (6):
MBI06_g00928_MAGBIO, MBI06_g08464_MAGBIO, MBI07_g07096_MAGBIO, MBI13_g37868_MAGBIO, MBI17_g29607_MAGBIO, MBI19_g40825_MAGBIO

Nutrient uptake > nitrogen assimilation > glutamate deamination (3):
MBI04_g06219_MAGBIO, MBI05_g05615_MAGBIO, MBI04_g13854_MAGBIO

Nutrient uptake > nitrogen assimilation > aspartate aminotransferase (2):
MBI01_g07180_MAGBIO, MBI07_g09552_MAGBIO

Identifier: 25.1
Parent bin: Nutrient uptake
Child terms with annotated genes: Nutrient uptake > nitrogen assimilation > systemic nitrogen signalling (6); Nutrient uptake > nitrogen assimilation > nitrate uptake system (11); Nutrient uptake > nitrogen assimilation > nitrate assimilation (3); Nutrient uptake > nitrogen assimilation > ammonium assimilation (6); Nutrient uptake > nitrogen assimilation > glutamate deamination (3); Nutrient uptake > nitrogen assimilation > aspartate aminotransferase (2)
